Malonyl-CoA biosynthesis in Solilutibacter silvestris

Class: Lipid metabolism. Proteins placed by automatic annotation (unreviewed entries).

Sub-pathway: malonyl-CoA from acetyl-CoA
Step 1 of 1: biotin carboxylase (EC 6.3.4.14). Genes: Lysil_0768 (A0A2K1Q282)
  N(6)-biotinyl-L-lysyl-[protein] + hydrogencarbonate + ATP = N(6)-carboxybiotinyl-L-lysyl-[protein] + ADP + phosphate + H(+) [RHEA:13501]
Step 1 of 1: acetyl-CoA carboxytransferase (EC 2.1.3.15). Genes: accD (Lysil_2189, A0A2K1PYZ7), accA (Lysil_1168, A0A2K1Q3C6)
  N(6)-carboxybiotinyl-L-lysyl-[protein] + acetyl-CoA = N(6)-biotinyl-L-lysyl-[protein] + malonyl-CoA [RHEA:54728]
